Organism: Thiospirillum jenense. Proteins placed by automatic annotation (unreviewed entries).

Sub-pathway: L-tryptophan from chorismate
Step 1 of 5: anthranilate synthase (EC 4.1.3.27). Genes: trpE (HUK38_12130, A0A839HDF0)
  chorismate + L-glutamine = anthranilate + pyruvate + L-glutamate + H(+) [RHEA:21732]
Step 2 of 5: anthranilate phosphoribosyltransferase (EC 2.4.2.18). Genes: trpD (HUK38_07810, A0A839HAN1)
  N-(5-phospho-beta-D-ribosyl)anthranilate + diphosphate = 5-phospho-alpha-D-ribose 1-diphosphate + anthranilate [RHEA:11768]
Step 3 of 5: phosphoribosylanthranilate isomerase (EC 5.3.1.24). Genes: trpF (HUK38_12825, A0A839HGI0)
  N-(5-phospho-beta-D-ribosyl)anthranilate = 1-(2-carboxyphenylamino)-1-deoxy-D-ribulose 5-phosphate [RHEA:21540]
Step 4 of 5: indole-3-glycerol-phosphate synthase (EC 4.1.1.48). Genes: trpC (HUK38_07805, A0A839HC65)
  1-(2-carboxyphenylamino)-1-deoxy-D-ribulose 5-phosphate + H(+) = (1S,2R)-1-C-(indol-3-yl)glycerol 3-phosphate + CO2 + H2O [RHEA:23476]
Step 5 of 5: tryptophan synthase (EC 4.2.1.20). Genes: trpB (HUK38_12830, A0A839HEL6), trpB (HUK38_06165, A0A839HF69), trpA (HUK38_12835, A0A839HPE0)
  (1S,2R)-1-C-(indol-3-yl)glycerol 3-phosphate + L-serine = D-glyceraldehyde 3-phosphate + L-tryptophan + H2O [RHEA:10532]

Pathway: L-tryptophan biosynthesis (amino-acid biosynthesis) in Thiospirillum jenense.
